Organism: Zea mays HP301
Source: MaizeGDB_E2P2_HP301 E2P2 pathway table (computationally predicted pathway/genome database)

Steps:
1. 4-coumarate + coenzyme A + ATP => (E)-4-coumaroyl-CoA + AMP + diphosphate (EC 6.2.1.12)
   enzyme: 4-coumarate--CoA ligase, encoded by Zm00027ab002490, Zm00027ab004620, Zm00027ab041100, Zm00027ab180640, Zm00027ab190910, Zm00027ab237770, Zm00027ab303760, Zm00027ab381420, Zm00027ab394490, Zm00027ab408790
2. (E)-4-coumaroyl-CoA + 2-oxoglutarate + dioxygen => 2,4-dihydroxycinnamoyl-CoA + succinate + CO2 (EC 1.14.11)
   no enzyme is linked to this step in the database
3. 2,4-dihydroxycinnamoyl-CoA => umbelliferone + coenzyme A (spontaneous)

Genes (10): Zm00027ab002490, Zm00027ab004620, Zm00027ab041100, Zm00027ab180640, Zm00027ab190910, Zm00027ab237770, Zm00027ab303760, Zm00027ab381420, Zm00027ab394490, Zm00027ab408790

Pathway name: umbelliferone biosynthesis

Identifier: PWY-6982
Pathway class: Coumarins Biosynthesis
Linked pathways: 4-coumarate -> phenylpropanoid biosynthesis, initial reactions
Evidence in the reference record: computational

Summary (from the reference record of this pathway):
Umbelliferone is a coumarin found in all higher plants and an important intermediate in the synthesis of more complex derivatives, such as poly-hydroxylated/methoxylated/prenylated coumarins, furanocoumarins and pyranocoumarins. Early tracer experiments performed with Anthoxanthum nitens (vanilla grass) and Melilotus officinalis [PMID 13805037] and with Lavandula angustifolia (lavender) [PMID 13873722] showed that cinnamate is incorporated into coumarin and 7-hydroxycoumarins and that para-hydroxylation was a prerequisite for ortho-hydroxylation. These observations lead to proposing that umbelliferone is formed after the ortho-hydroxylation of 4-coumarate that leads to synthesis of 2,4-dihydroxycinnamate, and that the latter is subsequently transformed into umbelliferone by the spontaneous closure of the lactone ring, which occurs under acidic or neutral conditions (reviewed in ). 4-coumaroyl 2'-hydroxylase, a 2-oxoglutarate-dependent dioxygenase enzyme that catalyzes this hydroxylation, was identified much later from the common rue, Ruta graveolens [PMID 22168819]. The purified enzyme could not accept 4-coumarate, but catalyzed the hydroxylation of the activated form 4-coumaroyl-CoA, producing 2,4-dihydroxycinnamate which undergoes spontaneous lactonization to form umbelliferone. The same enzyme can also hydroxylate 6'-hydroxyferuloyl-CoA, forming 6'-hydroxyferuloyl-CoA that lactonizes spontaneously to form scopoletin [PMID 22168819] (see scopoletin biosynthesis). and
